(S)-3-hydroxy-3-methylglutaryl-CoA degradation in Antrostomus carolinensis

Class: Metabolic intermediate metabolism. Proteins placed by automatic annotation (unreviewed entries).

Sub-pathway: acetoacetate from (S)-3-hydroxy-3-methylglutaryl-CoA
Step 1 of 1: hydroxymethylglutaryl-CoA lyase (EC 4.1.3.4). Genes: N321_04630 (A0A094KMN3)
  (3S)-3-hydroxy-3-methylglutaryl-CoA = acetoacetate + acetyl-CoA [RHEA:24404]
